# beta-Lactam resistance - Chryseobacterium lactis
KEGG pathway clac01501
Organism: Chryseobacterium lactis (Prokaryotes > Bacteria > Bacteroidota > Chryseobacterium)
Derived from the reference map by orthology, which does not show that the pathway is active here.
Class: Human Diseases > Drug resistance: antimicrobial

Interactions and regulation (reference wiring, genes placed by orthology)
- EG342_08550 [nagZ] indirectly inhibits EG342_04720 [blaI]/EG342_16635 [blaI]/EG342_19660 [blaI].
- EG342_04720 [blaI]/EG342_16635 [blaI]/EG342_19660 [blaI] represses expression of bla-A.
- blaOXA/EG342_00760 [oxa] inhibits beta-Lactam antibiotics.
- beta-Lactam antibiotics inhibits EG342_06300 [mrcA], EG342_06380 [mrdA], EG342_04920 [ftsI] and the complex of EG342_01235 [acrB] group (EG342_01235 [acrB], EG342_06035 [acrB], EG342_12965 [acrB], EG342_17090 [acrB], EG342_18405 [acrB], EG342_19510 [acrB], EG342_22525 [acrB]) + EG342_01230 [acrA] group (EG342_01230 [acrA], EG342_06030 [acrA], EG342_10835 [acrA], EG342_12960 [acrA], EG342_17085 [acrA], EG342_19515 [acrA], EG342_22530 [acrA]) + EG342_05725 [tolC] group (EG342_05725 [tolC], EG342_12485 [tolC], EG342_14495 [tolC], EG342_15340 [tolC], EG342_15445 [tolC], EG342_19190 [tolC], EG342_19520 [tolC], EG342_19945 [tolC], EG342_20720 [tolC], EG342_23415 [tolC], EG342_01240 [oprM], EG342_06040 [oprM], EG342_10845 [oprM], EG342_12970 [oprM], EG342_13905 [oprM], EG342_17095 [oprM], EG342_22520 [oprM]).
- beta-Lactam antibiotics indirectly activates EG342_06560 [ampG].
- beta-Lactam antibiotics activates EG342_04725 [blaR1]/EG342_19655 [blaR1].
- EG342_04725 [blaR1]/EG342_19655 [blaR1] inhibits EG342_04720 [blaI]/EG342_16635 [blaI]/EG342_19660 [blaI].
- EG342_06560 [ampG] indirectly activates EG342_08550 [nagZ].
- bla-A inhibits beta-Lactam antibiotics.
- bla inhibits beta-Lactam antibiotics.

Genes
- EG342_06560: MFS transporter [K08218]
- EG342_08550: glycoside hydrolase family 3 protein [K01207; EC 3.2.1.52]
- EG342_04725: hypothetical protein [K02172]
- EG342_19655: hypothetical protein [K02172]
- EG342_04720: BlaI/MecI/CopY family transcriptional regulator [K02171]
- EG342_16635: transcriptional regulator [K02171]
- EG342_19660: BlaI/MecI/CopY family transcriptional regulator [K02171]
- bla-A (EG342_21215): CGA/CIA family class A beta-lactamase [K17836; EC 3.5.2.6]
- EG342_01230: efflux RND transporter periplasmic adaptor subunit [K03585]
- EG342_06030: efflux RND transporter periplasmic adaptor subunit [K03585]
- EG342_10835: efflux RND transporter periplasmic adaptor subunit [K03585]
- EG342_12960: efflux RND transporter periplasmic adaptor subunit [K03585]
- EG342_17085: efflux RND transporter periplasmic adaptor subunit [K03585]
- EG342_19515: efflux RND transporter periplasmic adaptor subunit [K03585]
- EG342_22530: efflux RND transporter periplasmic adaptor subunit [K03585]
- EG342_01235: efflux RND transporter permease subunit [K18138]
- EG342_06035: efflux RND transporter permease subunit [K18138]
- EG342_12965: efflux RND transporter permease subunit [K18138]
- EG342_17090: efflux RND transporter permease subunit [K18138]
- EG342_18405: efflux RND transporter permease subunit [K18138]
- EG342_19510: efflux RND transporter permease subunit [K18138]
- EG342_22525: efflux RND transporter permease subunit [K18138]
- EG342_01240: efflux transporter outer membrane subunit [K18139]
- EG342_06040: TolC family protein [K18139]
- EG342_10845: efflux transporter outer membrane subunit [K18139]
- EG342_12970: TolC family protein [K18139]
- EG342_13905: TolC family protein [K18139]
- EG342_17095: efflux transporter outer membrane subunit [K18139]
- EG342_22520: efflux transporter outer membrane subunit [K18139]
- EG342_05725: TolC family protein [K12340]
- EG342_12485: TolC family protein [K12340]
- EG342_14495: TolC family protein [K12340]
- EG342_15340: TolC family protein [K12340]
- EG342_15445: TolC family protein [K12340]
- EG342_19190: TolC family protein [K12340]
- EG342_19520: TolC family protein [K12340]
- EG342_19945: TolC family protein [K12340]
- EG342_20720: TolC family protein [K12340]
- EG342_23415: TolC family protein [K12340]
- EG342_06300: peptidoglycan glycosyltransferase [K05366; EC 2.4.99.28, 3.4.16.4]
- EG342_06380: peptidoglycan glycosyltransferase [K05515; EC 3.4.16.4]
- EG342_04920: PASTA domain-containing protein [K03587; EC 3.4.16.4]
- bla (EG342_00115): subclass B1 metallo-beta-lactamase [K17837; EC 3.5.2.6]
- EG342_00760: class D beta-lactamase [K17838; EC 3.5.2.6]
- blaOXA (EG342_21975): class D beta-lactamase [K17838; EC 3.5.2.6]

Modules complete in this genome
- beta-Lactam resistance, Bla system (M00627)
